Organism: Rattus norvegicus (translated from human by orthology)
Modification: phosphorylation
Evidence: text mining, prediction, high-throughput screens or automatic expansion of pathway diagrams; not curated as such by hand; the effect may be indirect

Proteins and sites reported downstream:
- Cdk1: Tyr15 [REACH; PMID 26036576]
- [this protein]: Ser65 [REACH; PMID 26116755, 33827825]

Upstream protein: Prkn